Organism: Penicillium coprophilum. Proteins placed by automatic annotation (unreviewed entries).

Sub-pathway: myo-inositol from D-glucose 6-phosphate
Step 2 of 2: inositol-phosphate phosphatase (EC 3.1.3.25). Genes: PENCOP_c009G08671 (A0A1V6UHS9), PENCOP_c001G00966 (A0A1V6V772)
  a myo-inositol phosphate + H2O = myo-inositol + phosphate [RHEA:24056]

Pathway: myo-inositol biosynthesis (polyol metabolism) in Penicillium coprophilum.
